Organism: Deinococcus grandis. Proteins placed by automatic annotation (unreviewed entries).

Member: aldose 1-epimerase (EC 5.1.3.3). Genes: DEIGR_102987 (A0A100HLJ9)
  alpha-D-glucose = beta-D-glucose [RHEA:10264]

Pathway: hexose metabolism (carbohydrate metabolism) in Deinococcus grandis.
